Glutathione metabolism - Pedobacter gandavensis
KEGG pathway pgj00480
Organism: Pedobacter gandavensis (Prokaryotes > Bacteria > Bacteroidota > Pedobacter)
Genes are placed on KEGG's reference pathway by orthology. The organism may not use every step.
Class: Metabolism > Metabolism of other amino acids

[Reactions]
- L-Glutamate => gamma-L-Glutamyl-L-cysteine. ATP + L-Glutamate + L-Cysteine <=> ADP + Orthophosphate + gamma-L-Glutamyl-L-cysteine (R00894, EC 6.3.2.2). Catalysed by glutamate---cysteine ligase / carboxylate-amine ligase: QG516_13560.
- 5-Oxoproline => L-Glutamate. ATP + 5-Oxoproline + 2 H2O <=> ADP + Orthophosphate + L-Glutamate (R00251, EC 3.5.2.9). Catalysed by 5-oxoprolinase (ATP-hydrolysing) subunit A: QG516_08315.
- Glutathione => Glutathione disulfide. Hydrogen peroxide + 2 Glutathione <=> Glutathione disulfide + 2 H2O (R00274, EC 1.11.1.9). Catalysed by glutathione peroxidase: QG516_01045, QG516_19455.
- Glutathione => Cys-Gly + L-Glutamate. Glutathione + H2O <=> Cys-Gly + L-Glutamate (R00494, EC 3.4.19.13). Catalysed by gamma-glutamyltranspeptidase / glutathione hydrolase: QG516_00390, ggt (QG516_12405).
- Cys-Gly => Glycine + L-Cysteine. Cys-Gly + H2O <=> L-Cysteine + Glycine (R00899, EC 3.4.11.2, 3.4.13.-). Catalysed by aminopeptidase N: QG516_19995; dipeptidase D: QG516_18835.
- Glutathione + L-Amino acid => (5-L-Glutamyl)-L-amino acid + Cys-Gly. Glutathione + L-Amino acid <=> Cys-Gly + (5-L-Glutamyl)-L-amino acid (R01262, EC 2.3.2.2). Catalysed by gamma-glutamyltranspeptidase / glutathione hydrolase: QG516_00390, ggt.
- R-S-Glutathione => R-S-Cysteinylglycine + L-Glutamate. R-S-Glutathione + H2O <=> R-S-Cysteinylglycine + L-Glutamate (R03916, EC 2.3.2.2). Catalysed by gamma-glutamyltranspeptidase / glutathione hydrolase: QG516_00390, ggt.
- R-S-Cysteinylglycine => S-Substituted L-cysteine + Glycine. R-S-Cysteinylglycine + H2O <=> S-Substituted L-cysteine + Glycine (R04951, EC 3.4.11.2, 3.4.13.-). Catalysed by aminopeptidase N: QG516_19995; dipeptidase D: QG516_18835.
- NADP+ => NADPH. Isocitrate + NADP+ <=> 2-Oxoglutarate + CO2 + NADPH + H+ (R00267, EC 1.1.1.42). Catalysed by isocitrate dehydrogenase: QG516_08875.
- NADP+ => NADPH. 6-Phospho-D-gluconate + NADP+ <=> D-Ribulose 5-phosphate + CO2 + NADPH + H+ (R01528, EC 1.1.1.44). Catalysed by 6-phosphogluconate dehydrogenase: gndA (QG516_22780).
- NADP+ => NADPH. beta-D-Glucose 6-phosphate + NADP+ <=> D-Glucono-1,5-lactone 6-phosphate + NADPH + H+ (R02736, EC 1.1.1.363, 1.1.1.49). Catalysed by glucose-6-phosphate 1-dehydrogenase: zwf (QG516_22775).
